LPS core biosynthesis in Geotalea uraniireducens Rf4

Class: Bacterial outer membrane biogenesis. Proteins placed by automatic annotation (unreviewed entries).

Member: lipid IVA 3-deoxy-D-manno-octulosonic acid transferase (EC 2.4.99.12). Genes: Gura_3229 (A5G6H2)
  lipid IVA (E. coli) + CMP-3-deoxy-beta-D-manno-octulosonate = alpha-Kdo-(2->6)-lipid IVA (E. coli) + CMP + H(+) [RHEA:28066]
